MapMan bin: Protein homeostasis > autophagy > initiation complex > multifunctional scaffold component ATG11
Species: Salvia bowleyana
Database: MapMan bin assignment (PLAZA 5.0)
Identifier: 19.3.1.3
Parent bin: Protein homeostasis > autophagy > initiation complex

Genes assigned to this bin (2):
- SalBow1G1777
- SalBow1G5562
